Pathway: dihydropyrimidinase deficiency pathway
Species: Mus musculus
Database: Rat Genome Database Pathway Ontology annotations
Description: An autosomal recessive disorder resulting from alterations in pyrimidine degradation pathway due to mutations in dihydropyrimidinase gene (DPYS). DPYS catalyzes the second step in pyrimidine bases (uracil and thymine) catabolism.
Identifier: PW:0002211
Parent terms: is a inborn error of purine-pyrimidine metabolism pathway
Evidence codes: ISO sequence orthology

Genes annotated directly: ISO from SMPDB (24):
Ak3, Cad, Cant1, Cda, Cmpk2, Ctps1, Dctd, Dhodh, Dpyd, Dpys, Dut, Gda, Itpa, Nme6, Nt5c2, Rrm2, Rrm2b, Tk1, Tymp, Tyms, Uckl1, Umps, Upb1, Upp2
